superpathway of polyamine biosynthesis II

Organism: Ananas comosus
Source: PineappleCyc enzyme list, placed on PMN pathways by enzyme name (computationally predicted pathway/genome database)

Identifier: POLYAMINSYN3-PWY
Synonyms: polyamn
Pathway class: Amide, Amidine, Amine, and Polyamine Biosynthesis
Sub-pathways: spermidine biosynthesis I; putrescine biosynthesis III; putrescine biosynthesis II
Evidence in the reference record: computational

Summary (from the reference record of this pathway):
The polyamines (the most common of which are putrescine, spermidine, and spermine) are a group of positively charged organic polycations that are involved in many biological processes, including binding to nucleic acids, stabilizing membranes, and stimulating several enzymes [PMID 3157043, 4873311, 1409623, 2185470]. While it is clear that polyamines are essential for normal cell growth, we still do not fully understand their specific molecular functions in vivo [PMID 3157043]. putrescine and spermidine are found in all life forms, and spermine is found mostly in eukaryotes. In plants, the biosynthesis of polyamines proceeds through N-carbamoylputrescine. The enzyme involved in reaction from N-carbamoylputrescine to putrescine has recently been described [PMID 12435743].

Reaction steps:
[putrescine biosynthesis II]
1. L-arginine + H+ => agmatine + CO2 (EC 4.1.1.19; ARGDECARBOX-RXN; location: periplasm (sensu Gram-negative Bacteria), cytosol)
   enzyme: arginine decarboxylase, biosynthetic, encoded by Aco015534, Aco015533, Aco015535, Aco023431, Aco025854
2. H2O + agmatine => ammonium + N-carbamoylputrescine (EC 3.5.3.12; AGMATINE-DEIMINASE-RXN)
   enzyme: agmatine deaminase, encoded by Aco015291
3. 2 H+ + N-carbamoylputrescine + H2O => putrescine + CO2 + ammonium (EC 3.5.1.53; N-CARBAMOYLPUTRESCINE-AMIDASE-RXN)
   enzyme: N-carbamoylputrescine amidohydrolase, encoded by Aco016732
[putrescine biosynthesis III]
4. H2O + L-arginine => urea + L-ornithine (EC 3.5.3.1; ARGINASE-RXN)
   enzyme: arginase, encoded by Aco014066
5. L-ornithine + H+ => putrescine + CO2 (EC 4.1.1.17; ORNDECARBOX-RXN)
   no enzyme is linked to this step in the database
[spermidine biosynthesis I]
6. S-adenosyl-L-methionine + H+ => S-adenosyl 3-(methylsulfanyl)propylamine + CO2 (EC 4.1.1.50; SAMDECARB-RXN)
   enzyme: S-adenosylmethionine decarboxylase, encoded by Aco028327
7. putrescine + S-adenosyl 3-(methylsulfanyl)propylamine => H+ + spermidine + S-methyl-5'-thioadenosine (EC 2.5.1.16; SPERMIDINESYN-RXN)
   enzyme: spermidine synthase, encoded by Aco000360, Aco029313
8. spermidine + S-adenosyl 3-(methylsulfanyl)propylamine => H+ + spermine + S-methyl-5'-thioadenosine (EC 2.5.1.22; SPERMINE-SYNTHASE-RXN)
   enzyme: spermine synthase, encoded by Aco000360

Genes (11): Aco015534, Aco015533, Aco015535, Aco023431, Aco025854, Aco015291, Aco016732, Aco014066, Aco028327, Aco000360, Aco029313
